Lipid A biosynthesis in Maribacter cobaltidurans B1

Genome GCF_002269385.1 (Bacteroidota); 9 of 9 orthologous groups present.

- LpxA, Acyl-[acyl carrier protein]--UDP-N-acetylglucosamine O-acyltransferase (COG1043; EC 2.3.1.129): CJ263_RS18950 (WP_094998702.1, 261 aa)
  a (3R)-hydroxyacyl-[ACP] + UDP-N-acetyl-alpha-D-glucosamine = a UDP-3-O-[(3R)-3-hydroxyacyl]-N-acetyl-alpha-D-glucosamine + holo-[ACP]
- LpxC, UDP-3-O-acyl-N-acetylglucosamine deacetylase (COG0774; EC 3.5.1.108): CJ263_RS18945 (WP_094998701.1, 465 aa)
  a UDP-3-O-[(3R)-3-hydroxyacyl]-N-acetyl-alpha-D-glucosamine + H2O = a UDP-3-O-[(3R)-3-hydroxyacyl]-alpha-D-glucosamine + acetate
- LpxD, UDP-3-O-[3-hydroxymyristoyl] glucosamine N-acyltransferase (COG1044; EC 2.3.1.191): CJ263_RS08145 (WP_094996814.1, 210 aa), CJ263_RS18940 (WP_094998700.1, 338 aa), CJ263_RS18960 (WP_094998704.1, 311 aa)
  a UDP-3-O-[(3R)-3-hydroxyacyl]-alpha-D-glucosamine + a (3R)-hydroxyacyl-[ACP] = a UDP-2-N,3-O-bis[(3R)-3-hydroxyacyl]-alpha-D-glucosamine + holo-[ACP] + H(+)
- LpxB, Lipid A disaccharide synthetase (COG0763; EC 2.4.1.182): CJ263_RS10780 (WP_094997276.1, 372 aa)
  a lipid X + a UDP-2-N,3-O-bis[(3R)-3-hydroxyacyl]-alpha-D-glucosamine = a lipid A disaccharide + UDP + H(+)
- LpxK, Tetraacyldisaccharide-1-P 4'-kinase (Lipid A 4'-kinase) (COG1663; EC 2.7.1.130): CJ263_RS14005 (WP_094997849.1, 335 aa)
  a lipid A disaccharide + ATP = a lipid IVA + ADP + H(+)
- KdsA, 3-deoxy-D-manno-octulosonic acid (KDO) 8-phosphate synthase (COG2877; EC 2.5.1.55): CJ263_RS03025 (WP_094995908.1, 274 aa)
  D-arabinose 5-phosphate + phosphoenolpyruvate + H2O = 3-deoxy-alpha-D-manno-2-octulosonate-8-phosphate + phosphate
- KdsB, CMP-2-keto-3-deoxyoctulosonic acid synthetase (COG1212; EC 2.7.7.38): CJ263_RS15135 (WP_188669457.1, 237 aa)
  3-deoxy-alpha-D-manno-oct-2-ulosonate + CTP = CMP-3-deoxy-beta-D-manno-octulosonate + diphosphate
- KdtA, 3-deoxy-D-manno-octulosonic-acid transferase (COG1519; EC 2.4.99.12;EC 2.4.99.13): CJ263_RS04515 (WP_094996167.1, 411 aa)
  a lipid IVA + CMP-3-deoxy-beta-D-manno-octulosonate = an alpha-Kdo-(2->6)-lipid IVA + CMP + H(+); an alpha-Kdo-(2->6)-lipid IVA + CMP-3-deoxy-beta-D-manno-octulosonate = an alpha-Kdo-(2->4)-alpha-Kdo-(2->6)-lipid IVA + CMP + H(+)
- LpxP, Palmitoleoyl-ACP: Kdo2-lipid-IV acyltransferase (COG1560; EC 2.3.1.242): CJ263_RS06810 (WP_094996576.1, 290 aa), CJ263_RS18485 (WP_094998628.1, 298 aa)
  (9Z)-hexadecenoyl-[ACP] + alpha-Kdo-(2->4)-alpha-Kdo-(2->6)-lipid IVA (E. coli) = (9Z)-hexadecenoyl-(Kdo)2-lipid IVA (E. coli) + holo-[ACP]
